# DNA damage response > homologous recombination repair (HR) > Smc5-Smc6 complex > NSE1-NSE3-NSE4 subcomplex > Kleisin-like bridging component NSE4

Organism: Durio zibethinus
Source: MapMan bin assignment (PLAZA 5.0)

Genes assigned to this bin (3):
- Duzib093G1316
- Duzib150G0436
- Duzib168G0160

Identifier: 14.3.6.2.1
Parent bin: DNA damage response > homologous recombination repair (HR) > Smc5-Smc6 complex > NSE1-NSE3-NSE4 subcomplex
